# Cell cycle organisation > cytokinesis > phragmoplast disassembly > NACK-PQR signalling pathway

Organism: Solanum lycopersicum
Source: MapMan bin assignment (PLAZA 5.0)

Cell cycle organisation > cytokinesis > phragmoplast disassembly > NACK-PQR signalling pathway > microtubule-destabilizing kinesin (NACK) (1):
- LOC101263097 (kinesin-like protein NACK1)

Cell cycle organisation > cytokinesis > phragmoplast disassembly > NACK-PQR signalling pathway > MAPKK-kinase (NPK/ANP) (2):
- LOC101249577 (mitogen-activated protein kinase kinase kinase NPK1)
- Solyc01g098980.4

Cell cycle organisation > cytokinesis > phragmoplast disassembly > NACK-PQR signalling pathway > MAPK-kinase (NQK/ANQ) (2):
- MKK3 (MAPKK)
- mek1 (MAP kinase kinase)

Cell cycle organisation > cytokinesis > phragmoplast disassembly > NACK-PQR signalling pathway > MAP-kinase (NRK/MPK) (7):
MAPK4, MAPK5, MAPK6, MAPK7, MPK2, MPK3, mpka1;1

Identifier: 13.4.4.1
Parent bin: Cell cycle organisation > cytokinesis > phragmoplast disassembly
Child terms with annotated genes: Cell cycle organisation > cytokinesis > phragmoplast disassembly > NACK-PQR signalling pathway > microtubule-destabilizing kinesin (NACK) (1); Cell cycle organisation > cytokinesis > phragmoplast disassembly > NACK-PQR signalling pathway > MAPKK-kinase (NPK/ANP) (2); Cell cycle organisation > cytokinesis > phragmoplast disassembly > NACK-PQR signalling pathway > MAPK-kinase (NQK/ANQ) (2); Cell cycle organisation > cytokinesis > phragmoplast disassembly > NACK-PQR signalling pathway > MAP-kinase (NRK/MPK) (7)
